EMBL GEMs Paenibacillus catalpae CGMCC 1 10784: Glyoxylate Metabolism
Organism: Paenibacillus catalpae CGMCC 1 10784
3 reactions and 3 genes.
The model file names no subsystems; reactions are grouped by the subsystem or pathway that their identifiers have in BiGG, VMH, KEGG or MetaCyc, so a group may be only a fragment of its pathway.

1. Glycerate kinase (GLYCK), EC 2.7.1.31
   ATP + (R)-Glycerate => 3-Phospho-D-glycerate + ADP + H+  (cytosol)
   Genes: WP_091190544.1

2. Glycolate dehydrogenase (NAD) (GLYCLTDx), EC 1.1.1.79
   Glyoxylate + H+ + NADH => Glycolate + NAD+  (cytosol)
   Genes: WP_091186593.1 or WP_091187059.1

3. Glycolate dehydrogenase (NADP) (GLYCLTDy), EC 1.1.1.79
   Glyoxylate + H+ + NADPH => Glycolate + NADP+  (cytosol)
   Genes: WP_091187059.1

Genes: WP_091190544.1, WP_091186593.1, WP_091187059.1